Organism: Sporomusa malonica. Proteins placed by automatic annotation (unreviewed entries).

Member: dTDP-4-dehydrorhamnose 3,5-epimerase (EC 5.1.3.13). Genes: SAMN04488500_102147 (A0A1W1YS93), SAMN04488500_1317 (A0A1W2EUU2), SAMN04488500_13119 (A0A1W2EUV7)
  dTDP-4-dehydro-6-deoxy-alpha-D-glucose = dTDP-4-dehydro-beta-L-rhamnose [RHEA:16969]
Other members. Genes: SAMN04488500_1316 (A0A1W2EUZ7)

Pathway: dTDP-L-rhamnose biosynthesis (carbohydrate biosynthesis) in Sporomusa malonica.
